Nucleocytoplasmic transport - Drosophila simulans
KEGG pathway dsi03013
Organism: Drosophila simulans (Eukaryotes > Animals > Insects > Diptera)
Derived from the reference map by orthology, which does not show that the pathway is active here.
Class: Genetic Information Processing > Translation

Genes
  Dsim_GD16950 (Dsimw501_GD16950): uncharacterized protein [K14320]
  Dsim_GD23661 (Dsimw501_GD23661): uncharacterized protein [K14320]
  Dsim_GD22145 (Dsimw501_GD22145): uncharacterized protein [K14321]
  Dsim_GD10583 (Dsimw501_GD10583): uncharacterized protein, isoform A [K18723]
  Dsim_GD27030 (Dsimw501_GD27030): uncharacterized protein, isoform C [K18655; EC 5.6.2.7]
  Dsim_GD29603 (Dsimw501_GD29603): uncharacterized protein, isoform D [K18655; EC 5.6.2.7]
  Dsim_GD29420 (Dsimw501_GD29420): uncharacterized protein, isoform E [K18655; EC 5.6.2.7]
  Dsim_GD27150 (Dsimw501_GD27150): uncharacterized protein, isoform E [K18655; EC 5.6.2.7]
  Dsim_GD11942 (Dsimw501_GD11942): uncharacterized protein, isoform F [K18655; EC 5.6.2.7]
  Dsim_GD25180 (Dsimw501_GD25180): uncharacterized protein [K14298]
  Dsim_GD25070 (Dsimw501_GD25070): uncharacterized protein [K14298]
  Dsim_Nup98 (Dsimw501_GD18351): Nup98 [K14297]
  Dsim_GD25096 (Dsimw501_GD25096): uncharacterized protein [K14317]
  Dsim_GD20552 (Dsimw501_GD20552): uncharacterized protein [K14318]
  Dsim_GD21193 (Dsimw501_GD21193): uncharacterized protein [K12172; EC 2.3.2.-]
  Dsim_GD12035 (Dsimw501_GD12035): uncharacterized protein [K14319]
  Dsim_GD22953 (Dsimw501_GD22953): uncharacterized protein [K10577]
  Dsim_GD22523 (Dsimw501_GD22523): uncharacterized protein [K12160]
  Dsim_Nup160 (Dsimw501_GD23764): Nup160 [K14303]
  Dsim_Nup75 (Dsimw501_GD25411): Nup75 [K14304]
  Dsim_GD21013 (Dsimw501_GD21013): uncharacterized protein [K14004]
  Dsim_Nup170 (Dsimw501_GD22231): Nup170 [K14301]
  Dsim_Nup133 (Dsimw501_GD20975): Nup133 [K14300]
  Dsim_GD10530 (Dsimw501_GD10530): uncharacterized protein [K14299]
  Dsim_GD19227 (Dsimw501_GD19227): uncharacterized protein [K14305]
  Dsim_GD21192 (Dsimw501_GD21192): uncharacterized protein [K14302]
  Dsim_GD26978 (Dsimw501_GD26978): uncharacterized protein [K25129]
  Dsim_GD11188 (Dsimw501_GD11188): uncharacterized protein [K14306]
  Dsim_GD19304 (Dsimw501_GD19304): uncharacterized protein [K14307]
  Dsim_GD25840 (Dsimw501_GD25840): uncharacterized protein [K14308]
  Dsim_GD17470 (Dsimw501_GD17470): uncharacterized protein [K14310]
  Dsim_GD25821 (Dsimw501_GD25821): uncharacterized protein [K14311]
  Dsim_GD23750 (Dsimw501_GD23750): uncharacterized protein [K14312]
  Dsim_GD28869 (Dsimw501_GD28869): uncharacterized protein [K14309]
  Dsim_GD20393 (Dsimw501_GD20393): uncharacterized protein [K14309]
  Dsim_GD24856 (Dsimw501_GD24856): uncharacterized protein [K14313]
  Dsim_GD21044 (Dsimw501_GD21044): uncharacterized protein [K14315]
  Dsim_GD10385 (Dsimw501_GD10385): uncharacterized protein [K14314]
  Dsim_GD18770 (Dsimw501_GD18770): uncharacterized protein [K14316]
  Dsim_GD23385 (Dsimw501_GD23385): uncharacterized protein [K20724]
  Dsim_GD10819 (Dsimw501_GD10819): uncharacterized protein [K09291]
  Dsim_GD10543 (Dsimw501_GD10543): uncharacterized protein [K14295]
  Dsim_Nup153 (Dsimw501_GD24841): Nup153 [K14296]
  Dsim_GD23655 (Dsimw501_GD23655): uncharacterized protein [K15043]
  Dsim_GD20781 (Dsimw501_GD20781): uncharacterized protein, isoform B [K23583]
  Dsim_GD13162 (Dsimw501_GD13162): uncharacterized protein [K23583]
  Dsim_GD14829 (Dsimw501_GD14829): uncharacterized protein [K15042]
  Dsim_GD12040 (Dsimw501_GD12040): uncharacterized protein, isoform B [K14293]
  Dsim_GD13948 (Dsimw501_GD13948): uncharacterized protein [K18752]
  Dsim_GD28813 (Dsimw501_GD28813): uncharacterized protein, isoform A [K18752]
  Dsim_GD11256 (Dsimw501_GD11256): uncharacterized protein [K15436]
  Dsim_GD23178 (Dsimw501_GD23178): uncharacterized protein [K15436]
  Dsim_GD14650 (Dsimw501_GD14650): uncharacterized protein, isoform B [K20221]
  Dsim_GD19744 (Dsimw501_GD19744): uncharacterized protein [K20222]
  Dsim_GD14053 (Dsimw501_GD14053): uncharacterized protein [K20223]
  Dsim_GD18752 (Dsimw501_GD18752): uncharacterized protein [K20224]
  Dsim_GD11132 (Dsimw501_GD11132): uncharacterized protein, isoform A [K25201]
  Dsim_GD20201 (Dsimw501_GD20201): uncharacterized protein [K25202]
  Dsim_GD29084 (Dsimw501_GD29084): uncharacterized protein [K13151]
  Dsim_GD13702 (Dsimw501_GD13702): uncharacterized protein [K13151]
  Dsim_GD23540 (Dsimw501_GD23540): uncharacterized protein [K14290]
  Dsim_GD21894 (Dsimw501_GD21894): uncharacterized protein [K18423]
  Dsim_GD24453 (Dsimw501_GD24453): uncharacterized protein [K14289]
  Dsim_GD28369 (Dsimw501_GD28369): uncharacterized protein, isoform B [K25204]
  Dsim_GD28981 (Dsimw501_GD28981): uncharacterized protein, isoform D [K18460]
  Dsim_GD22834 (Dsimw501_GD22834): uncharacterized protein [K07936]
  Dsim_GD24539 (Dsimw501_GD24539): uncharacterized protein [K07936]
  Dsim_GD12564 (Dsimw501_GD12564): uncharacterized protein [K07936]
  Dsim_GD10821 (Dsimw501_GD10821): uncharacterized protein [K03231]
  Dsim_GD21598 (Dsimw501_GD21598): uncharacterized protein, isoform A [K03231]
  Dsim_GD10631 (Dsimw501_GD10631): uncharacterized protein [K14291]
  Dsim_GD24743 (Dsimw501_GD24743): uncharacterized protein [K12882]
  Dsim_GD19424 (Dsimw501_GD19424): uncharacterized protein [K12882]
  Dsim_GD19204 (Dsimw501_GD19204): uncharacterized protein [K12883]
  Dsim_GD13524 (Dsimw501_GD13524): uncharacterized protein [K07562]
  Dsim_GD10630 (Dsimw501_GD10630): uncharacterized protein [K12876]
  Dsim_GD11565 (Dsimw501_GD11565): uncharacterized protein [K12877]
  Dsim_GD21349 (Dsimw501_GD21349): uncharacterized protein [K14323]
  Dsim_GD29579 (Dsimw501_GD29579): uncharacterized protein [K13025; EC 5.6.2.7]
  Dsim_GD24176 (Dsimw501_GD24176): uncharacterized protein, isoform A [K12875]
  Dsim_GD20305 (Dsimw501_GD20305): uncharacterized protein [K14324]
  Dsim_GD17555 (Dsimw501_GD17555): uncharacterized protein [K14325]
  Dsim_GD18622 (Dsimw501_GD18622): uncharacterized protein [K14325]
  Dsim_GD26837 (Dsimw501_GD26837): uncharacterized protein [K13114]
  Dsim_GD22109 (Dsimw501_GD22109): uncharacterized protein [K12881]
  Dsim_GD19510 (Dsimw501_GD19510): uncharacterized protein, isoform C [K12881]
  Dsim_GD24645 (Dsimw501_GD24645): uncharacterized protein, isoform A [K14326; EC 5.6.2.5, 5.6.2.3]
  Dsim_GD16133 (Dsimw501_GD16133): uncharacterized protein, isoform A [K14327]
  Dsim_GD24999 (Dsimw501_GD24999): uncharacterized protein [K14328]
  Dsim_sbr (Dsimw501_GD16011): sbr, isoform B [K14284]
  Dsim_GD19931 (Dsimw501_GD19931): uncharacterized protein [K14284]
  Dsim_GD29338 (Dsimw501_GD29338): uncharacterized protein [K14284]
  Dsim_GD25012 (Dsimw501_GD25012): uncharacterized protein [K14285]
  Dsim_GD11981 (Dsimw501_GD11981): uncharacterized protein [K12812; EC 5.6.2.7]
  Dsim_GD14425 (Dsimw501_GD14425): uncharacterized protein [K13171]
  Dsim_GD27359 (Dsimw501_GD27359): uncharacterized protein [K14294]
  Dsim_GD19579 (Dsimw501_GD19579): uncharacterized protein [K12878]
  Dsim_GD22873 (Dsimw501_GD22873): uncharacterized protein, isoform B [K12879]
  Dsim_GD11814 (Dsimw501_GD11814): uncharacterized protein [K13174]
  Dsim_GD12742 (Dsimw501_GD12742): uncharacterized protein [K13175]
  Dsim_GD13532 (Dsimw501_GD13532): uncharacterized protein, isoform B [K13176]
  Dsim_GD20876 (Dsimw501_GD20876): uncharacterized protein [K12880]
